Alpha-ribazole biosynthesis in Propionispira arboris

Class: Nucleoside biosynthesis. Proteins placed by automatic annotation (unreviewed entries).

Sub-pathway: alpha-ribazole from 5,6-dimethylbenzimidazole
Step 1 of 2: nicotinate-nucleotide--dimethylbenzimidazole phosphoribosyltransferase (EC 2.4.2.21). Genes: SAMN05660742_101301 (A0A1H6U6P4), SAMN05660742_105108 (A0A1H6XTP8)
  5,6-dimethylbenzimidazole + nicotinate beta-D-ribonucleotide = alpha-ribazole 5'-phosphate + nicotinate + H(+) [RHEA:11196]
